Miscellaneous in Haemonchus contortus
Subsystem of Haecon_GEMv04 (haecon-GEM), a genome-scale metabolic model of Haemonchus contortus. It holds 53 reactions and 42 genes.

1. methanol:hydrogen-peroxide oxidoreductase, EC 1.11.1.6, 1.11.1.7
   H2O2 + methanol → formaldehyde + 2 H2O  (cytosol)
   Genes: V3C99_007942 or V3C99_013368 or V3C99_013370 or V3C99_013371 or V3C99_015853
   Evidence: PMID 12054464

2. methanol:NAD+ oxidoreductase, EC 1.1.1.244
   methanol + NAD+ → formaldehyde + H+ + NADH  (cytosol)
   Genes: V3C99_015227 or V3C99_016776

3. MAR05127
   NH4+ ⇌ H+ + NH3  (cytosol)

4. MAR05128
   NH4+ ⇌ H+ + NH3  (extracellular)

5. Triphosphate phosphohydrolase, EC 3.6.1.25
   H2O + triphosphate → H+ + Pi + PPi  (cytosol)
   Evidence: PMID 11278456

6. diphosphate phosphohydrolase
   H2O + PPi → H+ + 2 Pi  (nucleus)
   Genes: V3C99_010158 or V3C99_016899

7. Triphosphate phosphohydrolase
   H2O + triphosphate → H+ + Pi + PPi  (mitochondria)

8. MAR08752, EC 1.11.1.7, 1.11.1.8, 1.11.2.2
   H2O2 + methanol → formaldehyde + 2 H2O  (lysosome)
   Genes: V3C99_007942

9. Ferredoxin:NADP+ oxidoreductase, EC 1.18.1.2
   H+ + NADP+ + 2 reduced ferredoxin ⇌ NADPH + 2 oxidized ferredoxin  (mitochondria)
   Genes: V3C99_009328

10. Thioredoxin (Ubiquinone 10) Reductase (NADPH), EC 1.8.1.9
   H+ + NADPH + ubiquinone → NADP+ + ubiquinol  (cytosol)
   Genes: V3C99_009732
   Evidence: PMID 12435734, 8577704, 8999974

11. Thioredoxin (Ubiquinone 10) Reductase (NADH), EC 1.8.1.9
   H+ + NADH + ubiquinone → NAD+ + ubiquinol  (cytosol)
   Genes: V3C99_009732
   Evidence: PMID 12435734, 8577704, 8999974

12. Steroyl Coenzyme A, Hydrogen-Donor:Oxygen Oxidoreductase Polyunsaturated Fatty Acid Biosynthesis, EC 1.14.19.1
   2 ferrocytochrome B5 + 2 H+ + O2 + palmitoyl-CoA → 2 ferricytochrome B5 + 2 H2O + palmitoleoyl-CoA  (cytosol)
   Genes: V3C99_007524 or V3C99_007782
   Evidence: PMID 15907797, 17530838, 18286258

13. Steroyl Coenzyme A, Hydrogen-Donor:Oxygen Oxidoreductase Polyunsaturated Fatty Acid Biosynthesis, EC 1.14.19.1
   2 ferrocytochrome B5 + 2 H+ + O2 + stearoyl-CoA → 2 ferricytochrome B5 + 2 H2O + oleoyl-CoA  (cytosol)
   Genes: V3C99_007524 or V3C99_007782
   Evidence: PMID 15907797, 17530838, 18286258

14. 2-Amino-4-Hydroxy-6- (Erythro-1, 2, 3-Trihydroxypropyl) Dihydropteridine Triphosphate Phosphohydrolase (Alkaline Optimum), EC 3.1.3.1
   3 H2O + 6-[(1S,2R)-1,2-dihydroxy-3-triphosphooxypropyl]-7,8-dihydropterin ⇌ dihydroneopterin + 2 H+ + 3 Pi  (extracellular)
   Genes: V3C99_008215
   Evidence: PMID 1730777

15. Sterol O-Acyltransferase, EC 2.3.1.26
   cholesterol + (2E)-hexadecenoyl-CoA → cholesterol-ester-palmn + CoA  (endoplasmic reticulum)
   Genes: V3C99_004758
   Evidence: PMID 2760547, 7822296, 9242919

16. Glycerol-3-Phosphate 1-O-Acyltransferase, EC 2.3.1.15
   sn-glycerol-3-phosphate + (2E)-hexadecenoyl-CoA → 1-acylglycerol-3P-palmn + CoA  (cytosol)
   Genes: V3C99_017416
   Evidence: PMID 12573444, 17170135, 17389595

17. D-Galactosyl-N-Acetyl-D-Galactosaminyl- (N-Acetylneuraminyl)-D- Galactosyl-D-Glucosylceramide Galactohydrolase, EC 3.2.1.23
   H2O + GM1 → galactose + GM2  (extracellular)
   Genes: V3C99_008085
   Evidence: PMID 12133002, 4475632, 5810070

18. 2-Deoxyuridine 5-Diphosphate:Oxidized-Thioredoxin 2-Oxidoreductase, EC 1.17.4.1
   dADP + H2O + oxidized thioredoxin → ADP + thioredoxin  (mitochondria)
   Genes: (V3C99_000041 and V3C99_001910 and V3C99_014447) or (V3C99_000041 and V3C99_001910)
   Evidence: PMID 5553404, 5671058

19. 2-Deoxyuridine 5-Diphosphate:Oxidized-Thioredoxin 2-Oxidoreductase, EC 1.17.4.1
   dGDP + H2O + oxidized thioredoxin → GDP + thioredoxin  (mitochondria)
   Genes: (V3C99_000041 and V3C99_001910 and V3C99_014447) or (V3C99_000041 and V3C99_001910)
   Evidence: PMID 5553404, 5671058

20. Long-Chain-Acyl Coenzyme A Dehydrogenase, EC 2.3.1.86
   gamma-linolenoyl-CoA + 4 H+ + 2 malonyl-CoA + 2 NADPH + 2 O2 → 4 CO2 + 2 CoA + dihomo-gamma-linolenoyl-CoA + 2 H2O + 2 NADP+  (endoplasmic reticulum)

21. Dihydrolipoyl Dehydrogenase, EC 1.8.1.4
   H+ + H2O2 + thiocyanate ⇌ H2O + hypothiocyanite  (lysosome)
   Genes: V3C99_007942
   Evidence: PMID 11013238, 9665099

22. MAR02639
   H2O + beta-casomorphin ⇌ isoleucine + beta-casomorphin (1-6)  (extracellular)
   Genes: V3C99_017307
   Evidence: PMID 10969042, 11815627

23. MAR02641, EC 3.1.6.2
   H2O + neocasomorphin ⇌ isoleucine + neocasomorphin (1-5)  (extracellular)
   Genes: V3C99_017307
   Evidence: PMID 10969042, 11815627

24. MAR02643
   H2O + apelin-13 ⇌ phenylalanine + apelin-(1-12)  (extracellular)
   Genes: V3C99_017307
   Evidence: PMID 10969042, 11384769, 11815627

25. Chymase, EC 3.4.21.39
   2 H2O + kinetensin ⇌ leucine + phenylalanine + kinetensin 1-7  (extracellular)
   Genes: V3C99_002654
   Evidence: PMID 1800960

26. Carboxypeptidase A, EC 3.4.17.1
   H2O + kinetensin ⇌ leucine + kinetensin 1-8  (extracellular)
   Genes: V3C99_003539 or V3C99_003985
   Evidence: PMID 1800960

27. Carboxypeptidase A, EC 3.4.17.1
   H2O + neuromedin N ⇌ leucine + neuromedin N(1-4)  (extracellular)
   Genes: V3C99_003539 or V3C99_003985
   Evidence: PMID 1309362

28. Peroxidase, EC 1.11.1.7
   3 H2O2 + 2 Cyanosulfurous Acid Anion → 6 H+ + 2 H2O + 2 sulfite + 2 Cyanate  (cytosol)
   Genes: V3C99_007942
   Evidence: PMID 11013238

29. Peroxidase, EC 1.11.1.7
   3 H2O2 + 2 Cyanosulfurous Acid Anion → 6 H+ + 2 H2O + 2 sulfite + 2 Cyanate  (lysosome)
   Genes: V3C99_007942
   Evidence: PMID 11013238

30. Thimet Oligopeptidase, EC 3.4.24.15
   2 H2O + Dynorphin B ⇌ dynorphin A-(1-5) + Dynorphin B (10-13) + Dynorphin B (6-9)  (cytosol)
   Evidence: PMID 11284698, 8373360

31. MAR03039
   H+ + NADH + O2 + 8-Dehydrocholesterol → H2O + NAD+ + 27Alpha-Hydroxy-8-Dehydrocholesterol  (cytosol)
   Evidence: PMID 11254748, 12581873

32. Glucuronosyltransferase, EC 2.4.1.17
   UDP-glucuronate + 3-carboxy-alpha-chromanol → UDP + alpha-CEHC-glucuronide  (endoplasmic reticulum)
   Genes: V3C99_007068 or V3C99_007069 or V3C99_007540 or V3C99_012650 or V3C99_012940 or V3C99_012941
   Evidence: PMID 10191290

33. Glucuronosyltransferase, EC 2.4.1.17
   UDP-glucuronate + gamma-carboxyethyl-hydroxychroman → UDP + gamma-CEHC-glucuronide  (endoplasmic reticulum)
   Genes: V3C99_007068 or V3C99_007069 or V3C99_007540 or V3C99_012650 or V3C99_012940 or V3C99_012941
   Evidence: PMID 10191290

34. MAR03126, EC 2.5.1.18
   H2O + 5-Ht-Moduline ⇌ L-Leucyl-L-Serine + L-Alanyl-L-Leucine  (cytosol)
   Evidence: PMID 10440096

35. Peptidyl-Dipeptidase A, EC 3.4.15.1
   H2O + N-acetyl-seryl-aspartyl-lysyl-proline ⇌ N-acetyl-seryl-aspartate + lysyl-proline  (extracellular)
   Genes: V3C99_017307
   Evidence: PMID 11244003

36. Quinine 3-Monooxygenase, EC 1.14.13.67
   H+ + NADPH + O2 + Diazepam → formaldehyde + H2O + NADP+ + Nordazepam  (cytosol)
   Evidence: PMID 9586962

37. Quinine 3-Monooxygenase, EC 1.14.13.67
   H+ + NADPH + O2 + Diazepam → H2O + NADP+ + formaldehyde + Nordazepam  (endoplasmic reticulum)
   Genes: V3C99_008127
   Evidence: PMID 9586962

38. Peroxidase, EC 1.11.1.7
   H+ + H2O2 + chloride ⇌ H2O + hypochlorite  (lysosome)
   Genes: V3C99_007942
   Evidence: PMID 10753880

39. Peroxidase, EC 1.11.1.7
   H+ + hypochlorite + nitrite ⇌ H2O + nitryl-chloride  (lysosome)
   Genes: V3C99_007942
   Evidence: PMID 9450756

40. Beta-Glucuronidase, EC 3.2.1.31
   H2O + gamma-CEHC-glucuronide ⇌ glucuronate + H+ + gamma-carboxyethyl-hydroxychroman  (lysosome)
   Genes: V3C99_003803
   Evidence: PMID 10191290

41. Beta-Glucuronidase, EC 3.2.1.31
   H2O + alpha-CEHC-glucuronide ⇌ glucuronate + H+ + 3-carboxy-alpha-chromanol  (lysosome)
   Genes: V3C99_003803
   Evidence: PMID 10191290, 10690708, 11087858, 11818531

42. Glucuronosyltransferase, EC 2.4.1.17
   UDP-glucuronate + 2-Hydroxyamino-3,8-Dimethylimidazo[4,5-F]Quinoxaline → H+ + UDP + 2-Hydroxyamino-Meiqx-N2-(Beta-1-Glucosiduronyl)-2-Hydroxyamino-3,8-Dimethylimidazo[4,5-F]Quinoxaline  (cytosol)
   Genes: V3C99_007068 or V3C99_007540
   Evidence: PMID 10537291

43. Glucuronosyltransferase, EC 2.4.1.17
   UDP-glucuronate + 2-Hydroxyamino-3,8-Dimethylimidazo[4,5-F]Quinoxaline → H+ + UDP + 2-Hydroxyamino-Meiqx-N2-(Beta-1-Glucosiduronyl)-2-Hydroxyamino-3,8-Dimethylimidazo[4,5-F]Quinoxaline  (endoplasmic reticulum)
   Genes: V3C99_007068 or V3C99_007069 or V3C99_007540 or V3C99_012650 or V3C99_012940 or V3C99_012941
   Evidence: PMID 10537291

44. MAR03261
   3 DHA + 5 H+ + 5 O2- → 3 10-peroxy-docosahexaenoate + 4 H2O  (cytosol)
   Evidence: PMID 10694406

45. MAR03914, EC 1.14.13.30
   3-(methylthio)propionic acid ⇌ Methanethiol + Acrylate  (cytosol)
   Evidence: PMID 479166

46. Band Membrane Protein-Methyltransferase
   SAM + Band Membrane Protein (Universal, Erythrocyte --> 2.1,3,4.1) ⇌ H+ + SAH + Band Membrane Protein (Methylated, Universal, Erythrocyte -> 2.1,3,4.1)  (cytosol)
   Evidence: PMID 21749716

47. Oxaloacetate Decarboxylase
   H+ + OAA → CO2 + pyruvate  (cytosol)
   Genes: V3C99_008245
   Evidence: PMID 25575590

48. Transport of De-Fuc Form of Pa6, Lysosomal
   de-Fuc form of PA6 (wo peptide linkage) [cytosol] ⇌ de-Fuc form of PA6 (wo peptide linkage) [lysosome]

49. MAR10070
   oxidized dithiothreitol + 3-hydroxy-2-methyl-3-phytyl-2,3-dihydronaphthoquinone → dithiothreitol + 2,3-epoxy-2,3-dihydro-2-methyl-3-phytyl-1,4-naphthoquinone  (cytosol)

50. MAR20110
   H+ + OAA → CO2 + pyruvate  (mitochondria)
   Genes: V3C99_008245
   Evidence: PMID 25575590

51. MAR20014
   FADH2 + O2 → FAD + H2O2  (peroxisome)
   Genes: V3C99_004769 or V3C99_006169 or V3C99_007776 or V3C99_015739 or V3C99_017320
   Evidence: PMID 30378035

52. MAR20167
   ubiquinone [mitochondria] + FMNH2 [cytosol] ⇌ FMN [cytosol] + ubiquinol [mitochondria]
   Genes: V3C99_003607 or V3C99_015081
   Evidence: PMID 34428349

53. MAR20168
   [protein]-N6-(lipoyl)lysine [cytosol] → lipoamide [mitochondria]
   Genes: V3C99_001885 or V3C99_001902
   Evidence: PMID 29987032